MapMan bin: Amino acid metabolism > biosynthesis > shikimate family > shikimate pathway > 3-deoxy-D-arabino-heptulosonate 7-phosphate (DAHP) synthase
Species: Utricularia gibba
Database: MapMan bin assignment (PLAZA 5.0)
Identifier: 4.1.5.1.1
Parent bin: Amino acid metabolism > biosynthesis > shikimate family > shikimate pathway

Genes assigned to this bin (4):
unitig_0.g1900, unitig_8.g4841, unitig_578.g16191, unitig_747.g21241
